UMP biosynthesis via salvage pathway in Methylobacterium symbioticum

Class: Pyrimidine metabolism. Proteins placed by automatic annotation (unreviewed entries).

Sub-pathway: UMP from uracil
Step 1 of 1: uracil phosphoribosyltransferase (EC 2.4.2.9). Genes: upp (MET9862_00230, A0A509E7X3)
  UMP + diphosphate = 5-phospho-alpha-D-ribose 1-diphosphate + uracil [RHEA:13017]
